Organism: Citrus clementina
Source: MapMan bin assignment (PLAZA 5.0)

Catalytic component SEC11 (2):
- LOC18055172 (signal peptidase complex catalytic subunit SEC11A)
- LOC18037259 (signal peptidase complex catalytic subunit SEC11A)

Component SPCs2 (1):
LOC18044234

Component SPCs3 (2):
LOC18041385, LOC18043028

MapMan bin: Protein modification > targeting peptide maturation > endomembrane system > SPC endoplasmic signal peptidase complex
Identifier: 18.11.1.1
Parent bin: Protein modification > targeting peptide maturation > endomembrane system
Child terms with annotated genes: Protein modification > targeting peptide maturation > endomembrane system > SPC endoplasmic signal peptidase complex > catalytic component SEC11 (2); Protein modification > targeting peptide maturation > endomembrane system > SPC endoplasmic signal peptidase complex > component SPCs2 (1); Protein modification > targeting peptide maturation > endomembrane system > SPC endoplasmic signal peptidase complex > component SPCs3 (2)
